Fatty acid biosynthesis in Allomyces macrogynus ATCC 38327

Class: Lipid metabolism. Proteins placed by automatic annotation (unreviewed entries).

Member: very-long-chain (3R)-3-hydroxyacyl-CoA dehydratase (EC 4.2.1.134). Genes: AMAG_08829 (A0A0L0SMN6), AMAG_16373 (A0A0L0TBK3)
  a very-long-chain (3R)-3-hydroxyacyl-CoA = a very-long-chain (2E)-enoyl-CoA + H2O [RHEA:45812]
Member: very-long-chain 3-oxoacyl-CoA reductase (EC 1.1.1.330). Genes: AMAG_01579 (A0A0L0RZD9), AMAG_04076 (A0A0L0S7F5)
  a very-long-chain (3R)-3-hydroxyacyl-CoA + NADP(+) = a very-long-chain 3-oxoacyl-CoA + NADPH + H(+) [RHEA:48680]
